Organism: Chlamydomonas reinhardtii
Source: MapMan bin assignment (PLAZA 5.0)

Genes assigned to this bin (1):
- CHLRE_16g664350v5 (uncharacterized protein)

MapMan bin: Coenzyme metabolism > chlorophyll metabolism > chlorophyll catabolism > chlorophyll dephytylase (CLD)
Identifier: 7.13.2.2
Parent bin: Coenzyme metabolism > chlorophyll metabolism > chlorophyll catabolism
